SFXN5: predicted functional interactions
Reactome functional interaction network. Organism: Homo sapiens.

SFXN5 has a predicted functional interaction (classifier score) with SFXN3 (0.89).